Organism: Tsukamurella asaccharolytica. Proteins placed by automatic annotation (unreviewed entries).

Sub-pathway: FAD from FMN
Step 1 of 1: FAD synthase (EC 2.7.7.2); riboflavin kinase (EC 2.7.1.26). Genes: FK529_08960 (A0A5C5RC90)
  FMN + ATP + H(+) = FAD + diphosphate [RHEA:17237]
  riboflavin + ATP = FMN + ADP + H(+) [RHEA:14357]

Pathway: FAD biosynthesis (cofactor biosynthesis) in Tsukamurella asaccharolytica.
